Organism: Physcomitrium patens
Source: MapMan bin assignment (PLAZA 5.0)

Genes assigned to this bin (3):
- LOC112293635 (ruBisCO large subunit-binding protein subunit beta, chloroplastic)
- LOC112278348 (ruBisCO large subunit-binding protein subunit beta, chloroplastic)
- LOC112283596 (ruBisCO large subunit-binding protein subunit beta, chloroplastic)

MapMan bin: Photosynthesis > calvin cycle > ribulose-1,5-bisphosphat carboxylase/oxygenase (RuBisCo) activity > RuBisCo assembly > CPN60 chaperonin heterodimer > subunit beta
Identifier: 1.2.1.2.1.2
Parent bin: Photosynthesis > calvin cycle > ribulose-1,5-bisphosphat carboxylase/oxygenase (RuBisCo) activity > RuBisCo assembly > CPN60 chaperonin heterodimer
